Organism: Chitiniphilus eburneus. Proteins placed by automatic annotation (unreviewed entries).

Sub-pathway: L-histidine from 5-phospho-alpha-D-ribose 1-diphosphate
Step 1 of 9: ATP phosphoribosyltransferase (EC 2.4.2.17). Genes: hisG (FAZ21_02120, A0A4U0QS94)
  1-(5-phospho-beta-D-ribosyl)-ATP + diphosphate = 5-phospho-alpha-D-ribose 1-diphosphate + ATP [RHEA:18473]
Step 2 of 9: phosphoribosyl-ATP diphosphatase (EC 3.6.1.31). Genes: hisE (FAZ21_02020, A0A4U0QCE8)
  1-(5-phospho-beta-D-ribosyl)-ATP + H2O = 1-(5-phospho-beta-D-ribosyl)-5'-AMP + diphosphate + H(+) [RHEA:22828]
Step 3 of 9: phosphoribosyl-AMP cyclohydrolase (EC 3.5.4.19); phosphoribosyl-ATP diphosphatase (EC 3.6.1.31). Genes: hisI (FAZ21_02025, A0A4U0QCP8)
  1-(5-phospho-beta-D-ribosyl)-5'-AMP + H2O = 1-(5-phospho-beta-D-ribosyl)-5-[(5-phospho-beta-D-ribosylamino)methylideneamino]imidazole-4-carboxamide [RHEA:20049]
  1-(5-phospho-beta-D-ribosyl)-ATP + H2O = 1-(5-phospho-beta-D-ribosyl)-5'-AMP + diphosphate + H(+) [RHEA:22828]
Step 4 of 9: 1-(5-phosphoribosyl)-5-[(5-phosphoribosylamino)methylideneamino]imidazole-4-carboxamide isomerase (EC 5.3.1.16). Genes: hisA (FAZ21_02040, A0A4U0QCF4)
  1-(5-phospho-beta-D-ribosyl)-5-[(5-phospho-beta-D-ribosylamino)methylideneamino]imidazole-4-carboxamide = 5-[(5-phospho-1-deoxy-D-ribulos-1-ylimino)methylamino]-1-(5-phospho-beta-D-ribosyl)imidazole-4-carboxamide [RHEA:15469]
Step 5 of 9: imidazole glycerol-phosphate synthase (EC 4.3.2.10). Genes: hisF (FAZ21_02035, A0A4V5MS75)
  5-[(5-phospho-1-deoxy-D-ribulos-1-ylimino)methylamino]-1-(5-phospho-beta-D-ribosyl)imidazole-4-carboxamide + L-glutamine = D-erythro-1-(imidazol-4-yl)glycerol 3-phosphate + 5-amino-1-(5-phospho-beta-D-ribosyl)imidazole-4-carboxamide + L-glutamate + H(+) [RHEA:24793]
Step 5 of 9: imidazole glycerol-phosphate synthase (EC 4.3.2.10); glutaminase (EC 3.5.1.2). Genes: hisH (FAZ21_02045, A0A4U0QD63)
  5-[(5-phospho-1-deoxy-D-ribulos-1-ylimino)methylamino]-1-(5-phospho-beta-D-ribosyl)imidazole-4-carboxamide + L-glutamine = D-erythro-1-(imidazol-4-yl)glycerol 3-phosphate + 5-amino-1-(5-phospho-beta-D-ribosyl)imidazole-4-carboxamide + L-glutamate + H(+) [RHEA:24793]
  L-glutamine + H2O = L-glutamate + NH4(+) [RHEA:15889]
Step 6 of 9: imidazoleglycerol-phosphate dehydratase (EC 4.2.1.19). Genes: hisB (FAZ21_02050, A0A4U0QCD1)
  D-erythro-1-(imidazol-4-yl)glycerol 3-phosphate = 3-(imidazol-4-yl)-2-oxopropyl phosphate + H2O [RHEA:11040]
Step 7 of 9: histidinol-phosphate transaminase (EC 2.6.1.9). Genes: hisC (FAZ21_09505, A0A4U0PZ07), hisC (FAZ21_07330, A0A4U0Q195)
  L-histidinol phosphate + 2-oxoglutarate = 3-(imidazol-4-yl)-2-oxopropyl phosphate + L-glutamate [RHEA:23744]
Step 9 of 9: histidinol dehydrogenase (EC 1.1.1.23). Genes: hisD (FAZ21_02105, A0A4U0QSI9)
  L-histidinol + 2 NAD(+) + H2O = L-histidine + 2 NADH + 3 H(+) [RHEA:20641]

Not placed at a step:
Other members. Genes: hisZ (FAZ21_05770, A0A4U0Q7M5)

Pathway: L-histidine biosynthesis (amino-acid biosynthesis) in Chitiniphilus eburneus.
